# Glycerophospholipid metabolism - Tamlana sp. s12
KEGG pathway tay00564
Organism: Tamlana sp. s12 (Prokaryotes > Bacteria > Bacteroidota > Tamlana)
Projected from a reference pathway through KEGG orthologs, so not all of it need apply to this organism.
Class: Metabolism > Lipid metabolism

Phosphatidylethanolamine (PE) biosynthesis, PA => PS => PE (module M00093, complete in this genome):
1. Phosphatidate => CDP-diacylglycerol. CTP + Phosphatidate <=> Diphosphate + CDP-diacylglycerol (R01799, EC 2.7.7.41). Catalysed by phosphatidate cytidylyltransferase: JJL45_06900.
2. CDP-diacylglycerol => Phosphatidylserine. CDP-diacylglycerol + L-Serine <=> CMP + Phosphatidylserine (R01800, EC 2.7.8.8). Catalysed by CDP-diacylglycerol---serine O-phosphatidyltransferase: JJL45_08330.
3. Phosphatidylserine => Phosphatidylethanolamine. Phosphatidylserine <=> Phosphatidylethanolamine + CO2 (R02055, EC 4.1.1.65). Catalysed by phosphatidylserine decarboxylase: JJL45_06895.

Further reactions:
- 1,2-Diacyl-sn-glycerol => Phosphatidate. ATP + 1,2-Diacyl-sn-glycerol <=> ADP + Phosphatidate (R02240, EC 2.7.1.107). Catalysed by diacylglycerol kinase (ATP): JJL45_12845.
- sn-Glycero-3-phosphocholine => sn-Glycerol 3-phosphate + Choline. sn-Glycero-3-phosphocholine + H2O <=> Choline + sn-Glycerol 3-phosphate (R01030, EC 3.1.4.46). Catalysed by glycerophosphoryl diester phosphodiesterase: JJL45_04820.
- sn-Glycerol 3-phosphate <=> Glycerone phosphate. sn-Glycerol 3-phosphate + NAD+ <=> Glycerone phosphate + NADH + H+ (R00842, EC 1.1.1.94). Catalysed by glycerol-3-phosphate dehydrogenase (NAD(P)+): JJL45_01590.
- 1-Acyl-sn-glycerol 3-phosphate => Phosphatidate. Phosphatidate + CoA <=> 1-Acyl-sn-glycerol 3-phosphate + Acyl-CoA (R02241, EC 2.3.1.51). Catalysed by 1-acyl-sn-glycerol-3-phosphate acyltransferase: JJL45_03585, JJL45_03905.
- sn-Glycerol 3-phosphate <=> Glycerone phosphate. sn-Glycerol 3-phosphate + NADP+ <=> Glycerone phosphate + NADPH + H+ (R00844, EC 1.1.1.94). Catalysed by glycerol-3-phosphate dehydrogenase (NAD(P)+): JJL45_01590.
- sn-Glycerol 3-phosphate <=> Glycerone phosphate. sn-Glycerol 3-phosphate + FAD <=> Glycerone phosphate + FADH2 (R00848, EC 1.1.5.3). Catalysed by glycerol-3-phosphate dehydrogenase: JJL45_02475.
- sn-Glycero-3-phosphoethanolamine => Ethanolamine + sn-Glycerol 3-phosphate. sn-Glycero-3-phosphoethanolamine + H2O <=> Ethanolamine + sn-Glycerol 3-phosphate (R01470, EC 3.1.4.46). Catalysed by glycerophosphoryl diester phosphodiesterase: JJL45_04820.

Modules complete in this genome:
- Phosphatidylethanolamine (PE) biosynthesis, PA => PS => PE (M00093)
